# Quorum sensing - Petrotoga mobilis
KEGG pathway pmo02024
Organism: Petrotoga mobilis (Prokaryotes > Bacteria > Thermotogota > Petrotoga)
Projected from a reference pathway through KEGG orthologs, so not all of it need apply to this organism.
Class: Cellular Processes > Cellular community - prokaryotes

## Genes
* Pmob_1381: RNA chaperone Hfq [K03666]
* Pmob_1213: Anthranilate synthase [K01657; EC 4.1.3.27]
* Pmob_1212: glutamine amidotransferase of anthranilate synthase [K01658; EC 4.1.3.27]
* Pmob_0265: Extracellular ligand-binding receptor [K01999]
* Pmob_0514: Extracellular ligand-binding receptor [K01999]
* Pmob_0508: Extracellular ligand-binding receptor [K01999]
* Pmob_0266: inner-membrane translocator [K01997]
* Pmob_0505: inner-membrane translocator [K01997]
* Pmob_0513: inner-membrane translocator [K01997]
* Pmob_0267: inner-membrane translocator [K01998]
* Pmob_0504: inner-membrane translocator [K01998]
* Pmob_0512: inner-membrane translocator [K01998]
* Pmob_0268: ABC transporter related [K01995]
* Pmob_0507: ABC transporter related [K01995]
* Pmob_0511: ABC transporter related [K01995]
* Pmob_0269: ABC transporter related [K01996]
* Pmob_0506: ABC transporter related [K01996]
* Pmob_0510: ABC transporter related [K01996]
* Pmob_0488: extracellular solute-binding protein family 5 [K02035]
* Pmob_0482: extracellular solute-binding protein family 5 [K02035]
* Pmob_0238: extracellular solute-binding protein family 5 [K02035]
* Pmob_1575: extracellular solute-binding protein family 5 [K02035]
* Pmob_1781: extracellular solute-binding protein family 5 [K02035]
* Pmob_1326: extracellular solute-binding protein family 5 [K02035]
* Pmob_0489: binding-protein-dependent transport systems inner membrane component [K02033]
* Pmob_0481: binding-protein-dependent transport systems inner membrane component [K02033]
* Pmob_0237: binding-protein-dependent transport systems inner membrane component [K02033]
* Pmob_1782: binding-protein-dependent transport systems inner membrane component [K02033]
* Pmob_1327: binding-protein-dependent transport systems inner membrane component [K02033]
* Pmob_1330: binding-protein-dependent transport systems inner membrane component [K02033]
* Pmob_1334: binding-protein-dependent transport systems inner membrane component [K02033]
* Pmob_1576: binding-protein-dependent transport systems inner membrane component [K02033]
* Pmob_0236: binding-protein-dependent transport systems inner membrane component [K02034]
* Pmob_0490: binding-protein-dependent transport systems inner membrane component [K02034]
* Pmob_0480: binding-protein-dependent transport systems inner membrane component [K02034]
* Pmob_1783: binding-protein-dependent transport systems inner membrane component [K02034]
* Pmob_1328: binding-protein-dependent transport systems inner membrane component [K02034]
* Pmob_1331: binding-protein-dependent transport systems inner membrane component [K02034]
* Pmob_1577: binding-protein-dependent transport systems inner membrane component [K02034]
* Pmob_0235: oligopeptide/dipeptide ABC transporter, ATPase subunit [K02031]
* Pmob_0491: oligopeptide/dipeptide ABC transporter, ATPase subunit [K02031]
* Pmob_0479: oligopeptide/dipeptide ABC transporter, ATPase subunit [K02031]
* Pmob_1784: oligopeptide/dipeptide ABC transporter, ATPase subunit [K02031]
* Pmob_1332: oligopeptide/dipeptide ABC transporter, ATPase subunit [K02031]
* Pmob_1324: oligopeptide/dipeptide ABC transporter, ATPase subunit [K02031]
* Pmob_1578: oligopeptide/dipeptide ABC transporter, ATPase subunit [K02031]
* Pmob_1325: oligopeptide/dipeptide ABC transporter, ATPase subunit [K02032]
* Pmob_1333: oligopeptide/dipeptide ABC transporter, ATPase subunit [K02032]
* Pmob_0606: 60 kDa inner membrane insertion protein [K03217]
* Pmob_0361: preprotein translocase, SecE subunit [K03073]
* Pmob_0059: preprotein translocase, SecG subunit [K03075]
* Pmob_0770: preprotein translocase, SecY subunit [K03076]
* Pmob_1117: preprotein translocase, YajC subunit [K03210]
* Pmob_0863: preprotein translocase, SecA subunit [K03070; EC 7.4.2.8]
* Pmob_1714: signal recognition particle-docking protein FtsY [K03110]
* Pmob_0319: signal recognition particle protein [K03106; EC 3.6.5.4]
